TRAF7
Organism: Homo sapiens
Evidence: text mining, prediction, high-throughput screens or automatic expansion of pathway diagrams; not curated as such by hand
Identifier: Q6Q0C0
Protein name: E3 ubiquitin-protein ligase TRAF7

Text-mined or predicted regulation:
1. Transcription factors without a cited paper, each regulates transcription of TRAF7: CEBPA, E2F1, EGR1, ESR1, HNF4A, TFAP2C [PAZAR, DoRothEA confidence D]; E2F4 [ARACNe-GTEx, PAZAR, DoRothEA confidence D]; ETS1, SREBF1, TP63, ZHX2, ZNF197 [ReMap, DoRothEA confidence D]; SIX5, SMARCB1 [ENCODE-proximal]